UDP-alpha-D-glucuronate biosynthesis in Acromyrmex heyeri

Class: Nucleotide-sugar biosynthesis. Proteins placed by automatic annotation (unreviewed entries).

Sub-pathway: UDP-alpha-D-glucuronate from UDP-alpha-D-glucose
Step 1 of 1: UDP-glucose 6-dehydrogenase (EC 1.1.1.22). Genes: Sgl (G6Z77_0008022, A0A836G3P7)
  UDP-alpha-D-glucose + 2 NAD(+) + H2O = UDP-alpha-D-glucuronate + 2 NADH + 3 H(+) [RHEA:23596]
